Lysine degradation - Flavobacterium kingsejongi
KEGG pathway fki00310
Organism: Flavobacterium kingsejongi (Prokaryotes > Bacteria > Bacteroidota > Flavobacterium)
The steps and any description are KEGG's general ones. This genome's genes are matched to them by orthology.
Class: Metabolism > Amino acid metabolism

Reactions
- 5-Oxopentanoate <=> Glutarate. 5-Oxopentanoate + NAD+ + H2O <=> Glutarate + NADH + H+ (R02401, EC 1.2.1.20). Catalysed by succinate-semialdehyde dehydrogenase / glutarate-semialdehyde dehydrogenase: FK004_10020.
- Glutaryl-CoA => Crotonoyl-CoA. Glutaryl-CoA + Electron-transferring flavoprotein <=> Crotonoyl-CoA + Reduced electron-transferring flavoprotein + CO2 (R02488, EC 1.3.8.6). Catalysed by glutaryl-CoA dehydrogenase: FK004_18345, FK004_06995.
- Acetoacetyl-CoA => Acetyl-CoA. 2 Acetyl-CoA <=> CoA + Acetoacetyl-CoA (R00238, EC 2.3.1.9). Catalysed by acetyl-CoA C-acetyltransferase: FK004_15055.
- L-2-Aminoadipate 6-semialdehyde <=> L-2-Aminoadipate (R13037). Catalysed by L-aminoadipate-semialdehyde dehydrogenase: FK004_04000.
- [Dihydrolipoyllysine-residue succinyltransferase] S-glutaryldihydrolipoyllysine => Glutaryl-CoA. Glutaryl-CoA + Enzyme N6-(dihydrolipoyl)lysine <=> CoA + [Dihydrolipoyllysine-residue succinyltransferase] S-glutaryldihydrolipoyllysine (R02571, EC 2.3.1.61). Catalysed by 2-oxoglutarate dehydrogenase E2 component (dihydrolipoamide succinyltransferase): FK004_17395, FK004_06455.
- Enzyme N6-(dihydrolipoyl)lysine => Enzyme N6-(lipoyl)lysine. Enzyme N6-(dihydrolipoyl)lysine + NAD+ <=> Enzyme N6-(lipoyl)lysine + NADH + H+ (R07618, EC 1.8.1.4). Catalysed by dihydrolipoyl dehydrogenase: FK004_13025, FK004_16150.
- 4-Trimethylammoniobutanal => 4-Trimethylammoniobutanoate. 4-Trimethylammoniobutanal + NAD+ + H2O <=> 4-Trimethylammoniobutanoate + NADH + H+ (R03283, EC 1.2.1.3). Catalysed by aldehyde dehydrogenase (NAD+): FK004_15620.
